ecHumanGEM_batch (ecModels, model): Estrogen metabolism (part 3 of 7)
Organism: Homo sapiens
1488 reactions and 71 genes.

reaction | equation | compartment | EC | gene rule | PMID
HMR_2034No25: (No25) | 0.00010808 prot_P24903 + pmet_HMR_2034 → estrone + formate + H2O + NADP+ | cytosol | - | CYP2F1 | -
HMR_2034No26: (No26) | 0.00010808 prot_Q16696 + pmet_HMR_2034 → estrone + formate + H2O + NADP+ | cytosol | - | CYP2A13 | -
HMR_2034No27: (No27) | 0.00010808 prot_P20853 + pmet_HMR_2034 → estrone + formate + H2O + NADP+ | cytosol | - | CYP2A7 | -
HMR_2034No28: (No28) | 1.177e-05 prot_P11509 + pmet_HMR_2034 → estrone + formate + H2O + NADP+ | cytosol | - | CYP2A6 | -
HMR_2033No2: (No2) | 2.1701e-06 prot_P10635 + pmet_HMR_2033 → 19-oxoandrostenedione + 2 H2O | cytosol | - | CYP2D6 | -
HMR_2033No3: (No3) | 2.1701e-06 prot_P20815 + pmet_HMR_2033 → 19-oxoandrostenedione + 2 H2O | cytosol | - | CYP3A5 | -
HMR_2033No4: (No4) | 2.1701e-06 prot_P33260 + pmet_HMR_2033 → 19-oxoandrostenedione + 2 H2O | cytosol | - | CYP2C18 | -
HMR_2033No5: (No5) | 6.5669e-06 prot_P05181 + pmet_HMR_2033 → 19-oxoandrostenedione + 2 H2O | cytosol | - | CYP2E1 | -
HMR_2033No6: (No6) | 2.1701e-06 prot_P51589 + pmet_HMR_2033 → 19-oxoandrostenedione + 2 H2O | cytosol | - | CYP2J2 | -
HMR_2033No7: (No7) | 2.1701e-06 prot_P11511 + pmet_HMR_2033 → 19-oxoandrostenedione + 2 H2O | cytosol | - | CYP19A1 | -
HMR_2033No8: (No8) | 2.1701e-06 prot_Q16678 + pmet_HMR_2033 → 19-oxoandrostenedione + 2 H2O | cytosol | - | CYP1B1 | -
HMR_2033No9: (No9) | 6.5669e-06 prot_P11712 + pmet_HMR_2033 → 19-oxoandrostenedione + 2 H2O | cytosol | - | CYP2C9 | -
HMR_2033No10: (No10) | 2.1701e-06 prot_P10632 + pmet_HMR_2033 → 19-oxoandrostenedione + 2 H2O | cytosol | - | CYP2C8 | -
HMR_2033No11: (No11) | 2.1701e-06 prot_P04798 + pmet_HMR_2033 → 19-oxoandrostenedione + 2 H2O | cytosol | - | CYP1A1 | -
HMR_2033No12: (No12) | 2.1701e-06 prot_P05177 + pmet_HMR_2033 → 19-oxoandrostenedione + 2 H2O | cytosol | - | CYP1A2 | -
HMR_2033No13: (No13) | 2.1701e-06 prot_P13584 + pmet_HMR_2033 → 19-oxoandrostenedione + 2 H2O | cytosol | - | CYP4B1 | -
HMR_2033No14: (No14) | 2.1701e-06 prot_Q7Z449 + pmet_HMR_2033 → 19-oxoandrostenedione + 2 H2O | cytosol | - | CYP2U1 | -
HMR_2033No15: (No15) | 2.1701e-06 prot_P08684 + pmet_HMR_2033 → 19-oxoandrostenedione + 2 H2O | cytosol | - | CYP3A4 | -
HMR_2033No16: (No16) | 2.1701e-06 prot_P24462 + pmet_HMR_2033 → 19-oxoandrostenedione + 2 H2O | cytosol | - | CYP3A7 | -
HMR_2033No17: (No17) | 6.5669e-06 prot_P33261 + pmet_HMR_2033 → 19-oxoandrostenedione + 2 H2O | cytosol | - | CYP2C19 | -
HMR_2033No18: (No18) | 2.1701e-06 prot_Q96SQ9 + pmet_HMR_2033 → 19-oxoandrostenedione + 2 H2O | cytosol | - | CYP2S1 | -
HMR_2033No19: (No19) | 6.5669e-06 prot_Q9HBI6 + pmet_HMR_2033 → 19-oxoandrostenedione + 2 H2O | cytosol | - | CYP4F11 | -
HMR_2033No20: (No20) | 2.1701e-06 prot_Q86W10 + pmet_HMR_2033 → 19-oxoandrostenedione + 2 H2O | cytosol | - | CYP4Z1 | -
HMR_2033No21: (No21) | 2.1701e-06 prot_Q9HCS2 + pmet_HMR_2033 → 19-oxoandrostenedione + 2 H2O | cytosol | - | CYP4F12 | -
HMR_2033No22: (No22) | 2.1701e-06 prot_Q8N118 + pmet_HMR_2033 → 19-oxoandrostenedione + 2 H2O | cytosol | - | CYP4X1 | -
HMR_2033No23: (No23) | 2.1701e-06 prot_P98187 + pmet_HMR_2033 → 19-oxoandrostenedione + 2 H2O | cytosol | - | CYP4F8 | -
HMR_2033No24: (No24) | 6.5669e-06 prot_P20813 + pmet_HMR_2033 → 19-oxoandrostenedione + 2 H2O | cytosol | - | CYP2B6 | -
HMR_2033No25: (No25) | 2.1701e-06 prot_P24903 + pmet_HMR_2033 → 19-oxoandrostenedione + 2 H2O | cytosol | - | CYP2F1 | -
HMR_2033No26: (No26) | 2.1701e-06 prot_Q16696 + pmet_HMR_2033 → 19-oxoandrostenedione + 2 H2O | cytosol | - | CYP2A13 | -
HMR_2033No27: (No27) | 2.1701e-06 prot_P20853 + pmet_HMR_2033 → 19-oxoandrostenedione + 2 H2O | cytosol | - | CYP2A7 | -
HMR_2033No28: (No28) | 6.5669e-06 prot_P11509 + pmet_HMR_2033 → 19-oxoandrostenedione + 2 H2O | cytosol | - | CYP2A6 | -
HMR_2032No2: (No2) | 2.1701e-06 prot_P10635 + pmet_HMR_2032 → 19-hydroxyandrostenedione + H2O | cytosol | - | CYP2D6 | -
HMR_2032No3: (No3) | 2.1701e-06 prot_P20815 + pmet_HMR_2032 → 19-hydroxyandrostenedione + H2O | cytosol | - | CYP3A5 | -
HMR_2032No4: (No4) | 2.1701e-06 prot_P33260 + pmet_HMR_2032 → 19-hydroxyandrostenedione + H2O | cytosol | - | CYP2C18 | -
HMR_2032No5: (No5) | 6.5669e-06 prot_P05181 + pmet_HMR_2032 → 19-hydroxyandrostenedione + H2O | cytosol | - | CYP2E1 | -
HMR_2032No6: (No6) | 2.1701e-06 prot_P51589 + pmet_HMR_2032 → 19-hydroxyandrostenedione + H2O | cytosol | - | CYP2J2 | -
HMR_2032No7: (No7) | 2.1701e-06 prot_P11511 + pmet_HMR_2032 → 19-hydroxyandrostenedione + H2O | cytosol | - | CYP19A1 | -
HMR_2032No8: (No8) | 2.1701e-06 prot_Q16678 + pmet_HMR_2032 → 19-hydroxyandrostenedione + H2O | cytosol | - | CYP1B1 | -
HMR_2032No9: (No9) | 6.5669e-06 prot_P11712 + pmet_HMR_2032 → 19-hydroxyandrostenedione + H2O | cytosol | - | CYP2C9 | -
HMR_2032No10: (No10) | 2.1701e-06 prot_P10632 + pmet_HMR_2032 → 19-hydroxyandrostenedione + H2O | cytosol | - | CYP2C8 | -
HMR_2032No11: (No11) | 2.1701e-06 prot_P04798 + pmet_HMR_2032 → 19-hydroxyandrostenedione + H2O | cytosol | - | CYP1A1 | -
HMR_2032No12: (No12) | 2.1701e-06 prot_P05177 + pmet_HMR_2032 → 19-hydroxyandrostenedione + H2O | cytosol | - | CYP1A2 | -
HMR_2032No13: (No13) | 2.1701e-06 prot_P13584 + pmet_HMR_2032 → 19-hydroxyandrostenedione + H2O | cytosol | - | CYP4B1 | -
HMR_2032No14: (No14) | 2.1701e-06 prot_Q7Z449 + pmet_HMR_2032 → 19-hydroxyandrostenedione + H2O | cytosol | - | CYP2U1 | -
HMR_2032No15: (No15) | 2.1701e-06 prot_P08684 + pmet_HMR_2032 → 19-hydroxyandrostenedione + H2O | cytosol | - | CYP3A4 | -
HMR_2032No16: (No16) | 2.1701e-06 prot_P24462 + pmet_HMR_2032 → 19-hydroxyandrostenedione + H2O | cytosol | - | CYP3A7 | -
HMR_2032No17: (No17) | 6.5669e-06 prot_P33261 + pmet_HMR_2032 → 19-hydroxyandrostenedione + H2O | cytosol | - | CYP2C19 | -
HMR_2032No18: (No18) | 2.1701e-06 prot_Q96SQ9 + pmet_HMR_2032 → 19-hydroxyandrostenedione + H2O | cytosol | - | CYP2S1 | -
HMR_2032No19: (No19) | 6.5669e-06 prot_Q9HBI6 + pmet_HMR_2032 → 19-hydroxyandrostenedione + H2O | cytosol | - | CYP4F11 | -
HMR_2032No20: (No20) | 2.1701e-06 prot_Q86W10 + pmet_HMR_2032 → 19-hydroxyandrostenedione + H2O | cytosol | - | CYP4Z1 | -
HMR_2032No21: (No21) | 2.1701e-06 prot_Q9HCS2 + pmet_HMR_2032 → 19-hydroxyandrostenedione + H2O | cytosol | - | CYP4F12 | -
HMR_2032No22: (No22) | 2.1701e-06 prot_Q8N118 + pmet_HMR_2032 → 19-hydroxyandrostenedione + H2O | cytosol | - | CYP4X1 | -
HMR_2032No23: (No23) | 2.1701e-06 prot_P98187 + pmet_HMR_2032 → 19-hydroxyandrostenedione + H2O | cytosol | - | CYP4F8 | -
HMR_2032No24: (No24) | 6.5669e-06 prot_P20813 + pmet_HMR_2032 → 19-hydroxyandrostenedione + H2O | cytosol | - | CYP2B6 | -
HMR_2032No25: (No25) | 2.1701e-06 prot_P24903 + pmet_HMR_2032 → 19-hydroxyandrostenedione + H2O | cytosol | - | CYP2F1 | -
HMR_2032No26: (No26) | 2.1701e-06 prot_Q16696 + pmet_HMR_2032 → 19-hydroxyandrostenedione + H2O | cytosol | - | CYP2A13 | -
HMR_2032No27: (No27) | 2.1701e-06 prot_P20853 + pmet_HMR_2032 → 19-hydroxyandrostenedione + H2O | cytosol | - | CYP2A7 | -
HMR_2032No28: (No28) | 6.5669e-06 prot_P11509 + pmet_HMR_2032 → 19-hydroxyandrostenedione + H2O | cytosol | - | CYP2A6 | -
arm_HMR_2043: (arm) | estradiol-17beta + H+ + NADPH + O2 → pmet_HMR_2043 | endoplasmic reticulum | - | CYP3A43 or CYP2D6 or CYP3A5 or CYP2C18 or CYP2E1 or CYP2J2 or CYP19A1 or CYP1B1 or CYP2C9 or CYP2C8 or CYP1A1 or CYP1A2 or CYP4B1 or CYP2U1 or CYP3A4 or CYP3A7 or CYP2C19 or CYP2S1 or CYP4F11 or CYP4Z1 or CYP4F12 or CYP4X1 or CYP4F8 or CYP2B6 or CYP2F1 or CYP2A13 or CYP2A7 or CYP2A6 | -
HMR_2043No1: (No1) | 0.00010808 prot_Q9HB55 [cytosol] + pmet_HMR_2043 [endoplasmic reticulum] → 2-hydroxyestradiol-17beta [endoplasmic reticulum] + H2O [endoplasmic reticulum] + NADP+ [endoplasmic reticulum] | several | - | CYP3A43 | -
HMR_2043No2: (No2) | 0.00010808 prot_P10635 [cytosol] + pmet_HMR_2043 [endoplasmic reticulum] → 2-hydroxyestradiol-17beta [endoplasmic reticulum] + H2O [endoplasmic reticulum] + NADP+ [endoplasmic reticulum] | several | - | CYP2D6 | -
HMR_2043No3: (No3) | 0.00010808 prot_P20815 [cytosol] + pmet_HMR_2043 [endoplasmic reticulum] → 2-hydroxyestradiol-17beta [endoplasmic reticulum] + H2O [endoplasmic reticulum] + NADP+ [endoplasmic reticulum] | several | - | CYP3A5 | -
HMR_2043No4: (No4) | 0.00010808 prot_P33260 [cytosol] + pmet_HMR_2043 [endoplasmic reticulum] → 2-hydroxyestradiol-17beta [endoplasmic reticulum] + H2O [endoplasmic reticulum] + NADP+ [endoplasmic reticulum] | several | - | CYP2C18 | -
HMR_2043No5: (No5) | 1.177e-05 prot_P05181 [cytosol] + pmet_HMR_2043 [endoplasmic reticulum] → 2-hydroxyestradiol-17beta [endoplasmic reticulum] + H2O [endoplasmic reticulum] + NADP+ [endoplasmic reticulum] | several | - | CYP2E1 | -
HMR_2043No6: (No6) | 0.00010808 prot_P51589 [cytosol] + pmet_HMR_2043 [endoplasmic reticulum] → 2-hydroxyestradiol-17beta [endoplasmic reticulum] + H2O [endoplasmic reticulum] + NADP+ [endoplasmic reticulum] | several | - | CYP2J2 | -
HMR_2043No7: (No7) | 0.00010808 prot_P11511 [cytosol] + pmet_HMR_2043 [endoplasmic reticulum] → 2-hydroxyestradiol-17beta [endoplasmic reticulum] + H2O [endoplasmic reticulum] + NADP+ [endoplasmic reticulum] | several | - | CYP19A1 | -
HMR_2043No8: (No8) | 0.00010808 prot_Q16678 [cytosol] + pmet_HMR_2043 [endoplasmic reticulum] → 2-hydroxyestradiol-17beta [endoplasmic reticulum] + H2O [endoplasmic reticulum] + NADP+ [endoplasmic reticulum] | several | - | CYP1B1 | -
HMR_2043No9: (No9) | 1.177e-05 prot_P11712 [cytosol] + pmet_HMR_2043 [endoplasmic reticulum] → 2-hydroxyestradiol-17beta [endoplasmic reticulum] + H2O [endoplasmic reticulum] + NADP+ [endoplasmic reticulum] | several | - | CYP2C9 | -
HMR_2043No10: (No10) | 0.00010808 prot_P10632 [cytosol] + pmet_HMR_2043 [endoplasmic reticulum] → 2-hydroxyestradiol-17beta [endoplasmic reticulum] + H2O [endoplasmic reticulum] + NADP+ [endoplasmic reticulum] | several | - | CYP2C8 | -
HMR_2043No11: (No11) | 0.00010808 prot_P04798 [cytosol] + pmet_HMR_2043 [endoplasmic reticulum] → 2-hydroxyestradiol-17beta [endoplasmic reticulum] + H2O [endoplasmic reticulum] + NADP+ [endoplasmic reticulum] | several | - | CYP1A1 | -
HMR_2043No12: (No12) | 0.00010808 prot_P05177 [cytosol] + pmet_HMR_2043 [endoplasmic reticulum] → 2-hydroxyestradiol-17beta [endoplasmic reticulum] + H2O [endoplasmic reticulum] + NADP+ [endoplasmic reticulum] | several | - | CYP1A2 | -
HMR_2043No13: (No13) | 0.00010808 prot_P13584 [cytosol] + pmet_HMR_2043 [endoplasmic reticulum] → 2-hydroxyestradiol-17beta [endoplasmic reticulum] + H2O [endoplasmic reticulum] + NADP+ [endoplasmic reticulum] | several | - | CYP4B1 | -
HMR_2043No14: (No14) | 0.00010808 prot_Q7Z449 [cytosol] + pmet_HMR_2043 [endoplasmic reticulum] → 2-hydroxyestradiol-17beta [endoplasmic reticulum] + H2O [endoplasmic reticulum] + NADP+ [endoplasmic reticulum] | several | - | CYP2U1 | -
HMR_2043No15: (No15) | 0.0022222 prot_P08684 [cytosol] + pmet_HMR_2043 [endoplasmic reticulum] → 2-hydroxyestradiol-17beta [endoplasmic reticulum] + H2O [endoplasmic reticulum] + NADP+ [endoplasmic reticulum] | several | - | CYP3A4 | -
HMR_2043No16: (No16) | 0.00010808 prot_P24462 [cytosol] + pmet_HMR_2043 [endoplasmic reticulum] → 2-hydroxyestradiol-17beta [endoplasmic reticulum] + H2O [endoplasmic reticulum] + NADP+ [endoplasmic reticulum] | several | - | CYP3A7 | -
HMR_2043No17: (No17) | 1.177e-05 prot_P33261 [cytosol] + pmet_HMR_2043 [endoplasmic reticulum] → 2-hydroxyestradiol-17beta [endoplasmic reticulum] + H2O [endoplasmic reticulum] + NADP+ [endoplasmic reticulum] | several | - | CYP2C19 | -
HMR_2043No18: (No18) | 0.00010808 prot_Q96SQ9 [cytosol] + pmet_HMR_2043 [endoplasmic reticulum] → 2-hydroxyestradiol-17beta [endoplasmic reticulum] + H2O [endoplasmic reticulum] + NADP+ [endoplasmic reticulum] | several | - | CYP2S1 | -
HMR_2043No19: (No19) | 0.0006065 prot_Q9HBI6 [cytosol] + pmet_HMR_2043 [endoplasmic reticulum] → 2-hydroxyestradiol-17beta [endoplasmic reticulum] + H2O [endoplasmic reticulum] + NADP+ [endoplasmic reticulum] | several | - | CYP4F11 | -
HMR_2043No20: (No20) | 0.00010808 prot_Q86W10 [cytosol] + pmet_HMR_2043 [endoplasmic reticulum] → 2-hydroxyestradiol-17beta [endoplasmic reticulum] + H2O [endoplasmic reticulum] + NADP+ [endoplasmic reticulum] | several | - | CYP4Z1 | -
HMR_2043No21: (No21) | 0.00010808 prot_Q9HCS2 [cytosol] + pmet_HMR_2043 [endoplasmic reticulum] → 2-hydroxyestradiol-17beta [endoplasmic reticulum] + H2O [endoplasmic reticulum] + NADP+ [endoplasmic reticulum] | several | - | CYP4F12 | -
HMR_2043No22: (No22) | 0.00010808 prot_Q8N118 [cytosol] + pmet_HMR_2043 [endoplasmic reticulum] → 2-hydroxyestradiol-17beta [endoplasmic reticulum] + H2O [endoplasmic reticulum] + NADP+ [endoplasmic reticulum] | several | - | CYP4X1 | -
HMR_2043No23: (No23) | 0.00010808 prot_P98187 [cytosol] + pmet_HMR_2043 [endoplasmic reticulum] → 2-hydroxyestradiol-17beta [endoplasmic reticulum] + H2O [endoplasmic reticulum] + NADP+ [endoplasmic reticulum] | several | - | CYP4F8 | -
HMR_2043No24: (No24) | 1.177e-05 prot_P20813 [cytosol] + pmet_HMR_2043 [endoplasmic reticulum] → 2-hydroxyestradiol-17beta [endoplasmic reticulum] + H2O [endoplasmic reticulum] + NADP+ [endoplasmic reticulum] | several | - | CYP2B6 | -
HMR_2043No25: (No25) | 0.00010808 prot_P24903 [cytosol] + pmet_HMR_2043 [endoplasmic reticulum] → 2-hydroxyestradiol-17beta [endoplasmic reticulum] + H2O [endoplasmic reticulum] + NADP+ [endoplasmic reticulum] | several | - | CYP2F1 | -
HMR_2043No26: (No26) | 0.00010808 prot_Q16696 [cytosol] + pmet_HMR_2043 [endoplasmic reticulum] → 2-hydroxyestradiol-17beta [endoplasmic reticulum] + H2O [endoplasmic reticulum] + NADP+ [endoplasmic reticulum] | several | - | CYP2A13 | -
HMR_2043No27: (No27) | 0.00010808 prot_P20853 [cytosol] + pmet_HMR_2043 [endoplasmic reticulum] → 2-hydroxyestradiol-17beta [endoplasmic reticulum] + H2O [endoplasmic reticulum] + NADP+ [endoplasmic reticulum] | several | - | CYP2A7 | -
HMR_2043No28: (No28) | 1.177e-05 prot_P11509 [cytosol] + pmet_HMR_2043 [endoplasmic reticulum] → 2-hydroxyestradiol-17beta [endoplasmic reticulum] + H2O [endoplasmic reticulum] + NADP+ [endoplasmic reticulum] | several | - | CYP2A6 | -
HMR_2047No1: (No1) | estradiol-17beta [endoplasmic reticulum] + H+ [endoplasmic reticulum] + NADPH [endoplasmic reticulum] + O2 [endoplasmic reticulum] + 0.0022222 prot_P08684 [cytosol] → 4-hydroxy-17beta-estradiol [endoplasmic reticulum] + H2O [endoplasmic reticulum] + NADP+ [endoplasmic reticulum] | several | - | CYP3A4 | -
HMR_2050No1: (No1) | estrone [lysosome] + H+ [lysosome] + NADPH [lysosome] + O2 [lysosome] + 0.0022222 prot_P08684 [cytosol] → 4-hydroxyestrone [lysosome] + H2O [lysosome] + NADP+ [lysosome] | several | - | CYP3A4 | -
arm_HMR_2077: (arm) | 4-hydroxyestrone + H+ + H2O2 → pmet_HMR_2077 | lysosome | - | MPO or TPO or PRDX6 or EPX or LPO | -
HMR_2077No1: (No1) | 8.6806e-07 prot_P05164 [cytosol] + pmet_HMR_2077 [lysosome] → estrone-3,4-semiquinone [lysosome] + 2 H2O [lysosome] | several | - | MPO | -
arm_HMR_2077_REV: (reversible) (arm) | estrone-3,4-semiquinone + 2 H2O → pmet_HMR_2077_REV | lysosome | - | MPO or TPO or PRDX6 or EPX or LPO | -
HMR_2077_REVNo1: (reversible) (No1) | 8.6806e-07 prot_P05164 [cytosol] + pmet_HMR_2077_REV [lysosome] → 4-hydroxyestrone [lysosome] + H+ [lysosome] + H2O2 [lysosome] | several | - | MPO | -
HMR_2077_REVNo2: (reversible) (No2) | 8.0283e-06 prot_P07202 [cytosol] + pmet_HMR_2077_REV [lysosome] → 4-hydroxyestrone [lysosome] + H+ [lysosome] + H2O2 [lysosome] | several | - | TPO | -
HMR_2077_REVNo3: (reversible) (No3) | 6.4152e-06 prot_P30041 [cytosol] + pmet_HMR_2077_REV [lysosome] → 4-hydroxyestrone [lysosome] + H+ [lysosome] + H2O2 [lysosome] | several | - | PRDX6 | -
HMR_2077_REVNo4: (reversible) (No4) | 2.0425e-05 prot_P11678 [cytosol] + pmet_HMR_2077_REV [lysosome] → 4-hydroxyestrone [lysosome] + H+ [lysosome] + H2O2 [lysosome] | several | - | EPX | -
HMR_2077_REVNo5: (reversible) (No5) | 2.0425e-05 prot_P22079 [cytosol] + pmet_HMR_2077_REV [lysosome] → 4-hydroxyestrone [lysosome] + H+ [lysosome] + H2O2 [lysosome] | several | - | LPO | -
HMR_2077No2: (No2) | 8.0283e-06 prot_P07202 [cytosol] + pmet_HMR_2077 [lysosome] → estrone-3,4-semiquinone [lysosome] + 2 H2O [lysosome] | several | - | TPO | -
HMR_2077No3: (No3) | 6.4152e-06 prot_P30041 [cytosol] + pmet_HMR_2077 [lysosome] → estrone-3,4-semiquinone [lysosome] + 2 H2O [lysosome] | several | - | PRDX6 | -
HMR_2077No4: (No4) | 2.0425e-05 prot_P11678 [cytosol] + pmet_HMR_2077 [lysosome] → estrone-3,4-semiquinone [lysosome] + 2 H2O [lysosome] | several | - | EPX | -
HMR_2077No5: (No5) | 2.0425e-05 prot_P22079 [cytosol] + pmet_HMR_2077 [lysosome] → estrone-3,4-semiquinone [lysosome] + 2 H2O [lysosome] | several | - | LPO | -
HMR_2051No1: (No1) | estrone [endoplasmic reticulum] + H+ [endoplasmic reticulum] + NADPH [endoplasmic reticulum] + O2 [endoplasmic reticulum] + 0.0022222 prot_P08684 [cytosol] → 4-hydroxyestrone [endoplasmic reticulum] + H2O [endoplasmic reticulum] + NADP+ [endoplasmic reticulum] | several | - | CYP3A4 | -
arm_HMR_2078: (arm) | 4-hydroxyestrone + H+ + H2O2 → pmet_HMR_2078 | endoplasmic reticulum | - | MPO or TPO or PRDX6 or EPX or LPO | -
HMR_2078No1: (No1) | 8.6806e-07 prot_P05164 [cytosol] + pmet_HMR_2078 [endoplasmic reticulum] → estrone-3,4-semiquinone [endoplasmic reticulum] + 2 H2O [endoplasmic reticulum] | several | - | MPO | -
arm_HMR_2078_REV: (reversible) (arm) | estrone-3,4-semiquinone + 2 H2O → pmet_HMR_2078_REV | endoplasmic reticulum | - | MPO or TPO or PRDX6 or EPX or LPO | -
HMR_2078_REVNo1: (reversible) (No1) | 8.6806e-07 prot_P05164 [cytosol] + pmet_HMR_2078_REV [endoplasmic reticulum] → 4-hydroxyestrone [endoplasmic reticulum] + H+ [endoplasmic reticulum] + H2O2 [endoplasmic reticulum] | several | - | MPO | -
HMR_2078_REVNo2: (reversible) (No2) | 8.0283e-06 prot_P07202 [cytosol] + pmet_HMR_2078_REV [endoplasmic reticulum] → 4-hydroxyestrone [endoplasmic reticulum] + H+ [endoplasmic reticulum] + H2O2 [endoplasmic reticulum] | several | - | TPO | -
HMR_2078_REVNo3: (reversible) (No3) | 6.4152e-06 prot_P30041 [cytosol] + pmet_HMR_2078_REV [endoplasmic reticulum] → 4-hydroxyestrone [endoplasmic reticulum] + H+ [endoplasmic reticulum] + H2O2 [endoplasmic reticulum] | several | - | PRDX6 | -
HMR_2078_REVNo4: (reversible) (No4) | 2.0425e-05 prot_P11678 [cytosol] + pmet_HMR_2078_REV [endoplasmic reticulum] → 4-hydroxyestrone [endoplasmic reticulum] + H+ [endoplasmic reticulum] + H2O2 [endoplasmic reticulum] | several | - | EPX | -
HMR_2078_REVNo5: (reversible) (No5) | 2.0425e-05 prot_P22079 [cytosol] + pmet_HMR_2078_REV [endoplasmic reticulum] → 4-hydroxyestrone [endoplasmic reticulum] + H+ [endoplasmic reticulum] + H2O2 [endoplasmic reticulum] | several | - | LPO | -
HMR_2078No2: (No2) | 8.0283e-06 prot_P07202 [cytosol] + pmet_HMR_2078 [endoplasmic reticulum] → estrone-3,4-semiquinone [endoplasmic reticulum] + 2 H2O [endoplasmic reticulum] | several | - | TPO | -
HMR_2078No3: (No3) | 6.4152e-06 prot_P30041 [cytosol] + pmet_HMR_2078 [endoplasmic reticulum] → estrone-3,4-semiquinone [endoplasmic reticulum] + 2 H2O [endoplasmic reticulum] | several | - | PRDX6 | -
HMR_2078No4: (No4) | 2.0425e-05 prot_P11678 [cytosol] + pmet_HMR_2078 [endoplasmic reticulum] → estrone-3,4-semiquinone [endoplasmic reticulum] + 2 H2O [endoplasmic reticulum] | several | - | EPX | -
HMR_2078No5: (No5) | 2.0425e-05 prot_P22079 [cytosol] + pmet_HMR_2078 [endoplasmic reticulum] → estrone-3,4-semiquinone [endoplasmic reticulum] + 2 H2O [endoplasmic reticulum] | several | - | LPO | -
arm_HMR_2054: (arm) | estrone + H+ + NADPH + O2 → pmet_HMR_2054 | endoplasmic reticulum | - | CYP3A43 or CYP2D6 or CYP3A5 or CYP2C18 or CYP2E1 or CYP2J2 or CYP19A1 or CYP1B1 or CYP2C9 or CYP2C8 or CYP1A1 or CYP1A2 or CYP4B1 or CYP2U1 or CYP3A4 or CYP3A7 or CYP2C19 or CYP2S1 or CYP4F11 or CYP4Z1 or CYP4F12 or CYP4X1 or CYP4F8 or CYP2B6 or CYP2F1 or CYP2A13 or CYP2A7 or CYP2A6 | -
HMR_2054No1: (No1) | 0.00010808 prot_Q9HB55 [cytosol] + pmet_HMR_2054 [endoplasmic reticulum] → 16alpha-hydroxyestrone [endoplasmic reticulum] + H2O [endoplasmic reticulum] + NADP+ [endoplasmic reticulum] | several | - | CYP3A43 | -
HMR_2054No2: (No2) | 0.00010808 prot_P10635 [cytosol] + pmet_HMR_2054 [endoplasmic reticulum] → 16alpha-hydroxyestrone [endoplasmic reticulum] + H2O [endoplasmic reticulum] + NADP+ [endoplasmic reticulum] | several | - | CYP2D6 | -
HMR_2054No3: (No3) | 0.00010808 prot_P20815 [cytosol] + pmet_HMR_2054 [endoplasmic reticulum] → 16alpha-hydroxyestrone [endoplasmic reticulum] + H2O [endoplasmic reticulum] + NADP+ [endoplasmic reticulum] | several | - | CYP3A5 | -
HMR_2054No4: (No4) | 0.00010808 prot_P33260 [cytosol] + pmet_HMR_2054 [endoplasmic reticulum] → 16alpha-hydroxyestrone [endoplasmic reticulum] + H2O [endoplasmic reticulum] + NADP+ [endoplasmic reticulum] | several | - | CYP2C18 | -
HMR_2054No5: (No5) | 1.177e-05 prot_P05181 [cytosol] + pmet_HMR_2054 [endoplasmic reticulum] → 16alpha-hydroxyestrone [endoplasmic reticulum] + H2O [endoplasmic reticulum] + NADP+ [endoplasmic reticulum] | several | - | CYP2E1 | -
HMR_2054No6: (No6) | 0.00010808 prot_P51589 [cytosol] + pmet_HMR_2054 [endoplasmic reticulum] → 16alpha-hydroxyestrone [endoplasmic reticulum] + H2O [endoplasmic reticulum] + NADP+ [endoplasmic reticulum] | several | - | CYP2J2 | -
HMR_2054No7: (No7) | 0.00010808 prot_P11511 [cytosol] + pmet_HMR_2054 [endoplasmic reticulum] → 16alpha-hydroxyestrone [endoplasmic reticulum] + H2O [endoplasmic reticulum] + NADP+ [endoplasmic reticulum] | several | - | CYP19A1 | -
HMR_2054No8: (No8) | 0.00010808 prot_Q16678 [cytosol] + pmet_HMR_2054 [endoplasmic reticulum] → 16alpha-hydroxyestrone [endoplasmic reticulum] + H2O [endoplasmic reticulum] + NADP+ [endoplasmic reticulum] | several | - | CYP1B1 | -
HMR_2054No9: (No9) | 1.177e-05 prot_P11712 [cytosol] + pmet_HMR_2054 [endoplasmic reticulum] → 16alpha-hydroxyestrone [endoplasmic reticulum] + H2O [endoplasmic reticulum] + NADP+ [endoplasmic reticulum] | several | - | CYP2C9 | -
HMR_2054No10: (No10) | 0.00010808 prot_P10632 [cytosol] + pmet_HMR_2054 [endoplasmic reticulum] → 16alpha-hydroxyestrone [endoplasmic reticulum] + H2O [endoplasmic reticulum] + NADP+ [endoplasmic reticulum] | several | - | CYP2C8 | -
HMR_2054No11: (No11) | 0.00010808 prot_P04798 [cytosol] + pmet_HMR_2054 [endoplasmic reticulum] → 16alpha-hydroxyestrone [endoplasmic reticulum] + H2O [endoplasmic reticulum] + NADP+ [endoplasmic reticulum] | several | - | CYP1A1 | -
HMR_2054No12: (No12) | 0.00010808 prot_P05177 [cytosol] + pmet_HMR_2054 [endoplasmic reticulum] → 16alpha-hydroxyestrone [endoplasmic reticulum] + H2O [endoplasmic reticulum] + NADP+ [endoplasmic reticulum] | several | - | CYP1A2 | -
HMR_2054No13: (No13) | 0.00010808 prot_P13584 [cytosol] + pmet_HMR_2054 [endoplasmic reticulum] → 16alpha-hydroxyestrone [endoplasmic reticulum] + H2O [endoplasmic reticulum] + NADP+ [endoplasmic reticulum] | several | - | CYP4B1 | -
HMR_2054No14: (No14) | 0.00010808 prot_Q7Z449 [cytosol] + pmet_HMR_2054 [endoplasmic reticulum] → 16alpha-hydroxyestrone [endoplasmic reticulum] + H2O [endoplasmic reticulum] + NADP+ [endoplasmic reticulum] | several | - | CYP2U1 | -
HMR_2054No15: (No15) | 0.0022222 prot_P08684 [cytosol] + pmet_HMR_2054 [endoplasmic reticulum] → 16alpha-hydroxyestrone [endoplasmic reticulum] + H2O [endoplasmic reticulum] + NADP+ [endoplasmic reticulum] | several | - | CYP3A4 | -
HMR_2054No16: (No16) | 0.00010808 prot_P24462 [cytosol] + pmet_HMR_2054 [endoplasmic reticulum] → 16alpha-hydroxyestrone [endoplasmic reticulum] + H2O [endoplasmic reticulum] + NADP+ [endoplasmic reticulum] | several | - | CYP3A7 | -
HMR_2054No17: (No17) | 1.177e-05 prot_P33261 [cytosol] + pmet_HMR_2054 [endoplasmic reticulum] → 16alpha-hydroxyestrone [endoplasmic reticulum] + H2O [endoplasmic reticulum] + NADP+ [endoplasmic reticulum] | several | - | CYP2C19 | -
HMR_2054No18: (No18) | 0.00010808 prot_Q96SQ9 [cytosol] + pmet_HMR_2054 [endoplasmic reticulum] → 16alpha-hydroxyestrone [endoplasmic reticulum] + H2O [endoplasmic reticulum] + NADP+ [endoplasmic reticulum] | several | - | CYP2S1 | -
HMR_2054No19: (No19) | 0.0006065 prot_Q9HBI6 [cytosol] + pmet_HMR_2054 [endoplasmic reticulum] → 16alpha-hydroxyestrone [endoplasmic reticulum] + H2O [endoplasmic reticulum] + NADP+ [endoplasmic reticulum] | several | - | CYP4F11 | -
HMR_2054No20: (No20) | 0.00010808 prot_Q86W10 [cytosol] + pmet_HMR_2054 [endoplasmic reticulum] → 16alpha-hydroxyestrone [endoplasmic reticulum] + H2O [endoplasmic reticulum] + NADP+ [endoplasmic reticulum] | several | - | CYP4Z1 | -
HMR_2054No21: (No21) | 0.00010808 prot_Q9HCS2 [cytosol] + pmet_HMR_2054 [endoplasmic reticulum] → 16alpha-hydroxyestrone [endoplasmic reticulum] + H2O [endoplasmic reticulum] + NADP+ [endoplasmic reticulum] | several | - | CYP4F12 | -
HMR_2054No22: (No22) | 0.00010808 prot_Q8N118 [cytosol] + pmet_HMR_2054 [endoplasmic reticulum] → 16alpha-hydroxyestrone [endoplasmic reticulum] + H2O [endoplasmic reticulum] + NADP+ [endoplasmic reticulum] | several | - | CYP4X1 | -
HMR_2054No23: (No23) | 0.00010808 prot_P98187 [cytosol] + pmet_HMR_2054 [endoplasmic reticulum] → 16alpha-hydroxyestrone [endoplasmic reticulum] + H2O [endoplasmic reticulum] + NADP+ [endoplasmic reticulum] | several | - | CYP4F8 | -
HMR_2054No24: (No24) | 1.177e-05 prot_P20813 [cytosol] + pmet_HMR_2054 [endoplasmic reticulum] → 16alpha-hydroxyestrone [endoplasmic reticulum] + H2O [endoplasmic reticulum] + NADP+ [endoplasmic reticulum] | several | - | CYP2B6 | -
HMR_2054No25: (No25) | 0.00010808 prot_P24903 [cytosol] + pmet_HMR_2054 [endoplasmic reticulum] → 16alpha-hydroxyestrone [endoplasmic reticulum] + H2O [endoplasmic reticulum] + NADP+ [endoplasmic reticulum] | several | - | CYP2F1 | -
HMR_2054No26: (No26) | 0.00010808 prot_Q16696 [cytosol] + pmet_HMR_2054 [endoplasmic reticulum] → 16alpha-hydroxyestrone [endoplasmic reticulum] + H2O [endoplasmic reticulum] + NADP+ [endoplasmic reticulum] | several | - | CYP2A13 | -
HMR_2054No27: (No27) | 0.00010808 prot_P20853 [cytosol] + pmet_HMR_2054 [endoplasmic reticulum] → 16alpha-hydroxyestrone [endoplasmic reticulum] + H2O [endoplasmic reticulum] + NADP+ [endoplasmic reticulum] | several | - | CYP2A7 | -
HMR_2054No28: (No28) | 1.177e-05 prot_P11509 [cytosol] + pmet_HMR_2054 [endoplasmic reticulum] → 16alpha-hydroxyestrone [endoplasmic reticulum] + H2O [endoplasmic reticulum] + NADP+ [endoplasmic reticulum] | several | - | CYP2A6 | -
HMR_2056No1: (No1) | estrone [lysosome] + H+ [lysosome] + NADPH [lysosome] + O2 [lysosome] + 0.0022222 prot_P08684 [cytosol] → 2-hydroxyestrone [lysosome] + H2O [lysosome] + NADP+ [lysosome] | several | - | CYP3A4 | -
arm_HMR_2062: (arm) | 2-hydroxyestrone + H+ + H2O2 → pmet_HMR_2062 | lysosome | - | MPO or TPO or PRDX6 or EPX or LPO | -
HMR_2062No1: (No1) | 8.6806e-07 prot_P05164 [cytosol] + pmet_HMR_2062 [lysosome] → estrone-2,3-semiquinone [lysosome] + 2 H2O [lysosome] | several | - | MPO | -
arm_HMR_2062_REV: (reversible) (arm) | estrone-2,3-semiquinone + 2 H2O → pmet_HMR_2062_REV | lysosome | - | MPO or TPO or PRDX6 or EPX or LPO | -
HMR_2062_REVNo1: (reversible) (No1) | 8.6806e-07 prot_P05164 [cytosol] + pmet_HMR_2062_REV [lysosome] → 2-hydroxyestrone [lysosome] + H+ [lysosome] + H2O2 [lysosome] | several | - | MPO | -
HMR_2062_REVNo2: (reversible) (No2) | 8.0283e-06 prot_P07202 [cytosol] + pmet_HMR_2062_REV [lysosome] → 2-hydroxyestrone [lysosome] + H+ [lysosome] + H2O2 [lysosome] | several | - | TPO | -
HMR_2062_REVNo3: (reversible) (No3) | 6.4152e-06 prot_P30041 [cytosol] + pmet_HMR_2062_REV [lysosome] → 2-hydroxyestrone [lysosome] + H+ [lysosome] + H2O2 [lysosome] | several | - | PRDX6 | -
HMR_2062_REVNo4: (reversible) (No4) | 2.0425e-05 prot_P11678 [cytosol] + pmet_HMR_2062_REV [lysosome] → 2-hydroxyestrone [lysosome] + H+ [lysosome] + H2O2 [lysosome] | several | - | EPX | -
HMR_2062_REVNo5: (reversible) (No5) | 2.0425e-05 prot_P22079 [cytosol] + pmet_HMR_2062_REV [lysosome] → 2-hydroxyestrone [lysosome] + H+ [lysosome] + H2O2 [lysosome] | several | - | LPO | -
HMR_2062No2: (No2) | 8.0283e-06 prot_P07202 [cytosol] + pmet_HMR_2062 [lysosome] → estrone-2,3-semiquinone [lysosome] + 2 H2O [lysosome] | several | - | TPO | -
HMR_2062No3: (No3) | 6.4152e-06 prot_P30041 [cytosol] + pmet_HMR_2062 [lysosome] → estrone-2,3-semiquinone [lysosome] + 2 H2O [lysosome] | several | - | PRDX6 | -
HMR_2062No4: (No4) | 2.0425e-05 prot_P11678 [cytosol] + pmet_HMR_2062 [lysosome] → estrone-2,3-semiquinone [lysosome] + 2 H2O [lysosome] | several | - | EPX | -
HMR_2062No5: (No5) | 2.0425e-05 prot_P22079 [cytosol] + pmet_HMR_2062 [lysosome] → estrone-2,3-semiquinone [lysosome] + 2 H2O [lysosome] | several | - | LPO | -
HMR_2057No1: (No1) | estrone [endoplasmic reticulum] + H+ [endoplasmic reticulum] + NADPH [endoplasmic reticulum] + O2 [endoplasmic reticulum] + 0.0022222 prot_P08684 [cytosol] → 2-hydroxyestrone [endoplasmic reticulum] + H2O [endoplasmic reticulum] + NADP+ [endoplasmic reticulum] | several | - | CYP3A4 | -
arm_HMR_2059: (arm) | 2-hydroxyestrone + SAM → pmet_HMR_2059 | endoplasmic reticulum | - | COMT or LRRC51 or TOMT | -
HMR_2059No1: (No1) | 0.00028058 prot_P21964 [cytosol] + pmet_HMR_2059 [endoplasmic reticulum] → 2-methoxyestrone [endoplasmic reticulum] + H+ [endoplasmic reticulum] + SAH [endoplasmic reticulum] | several | - | COMT | -
arm_HMR_2059_REV: (reversible) (arm) | 2-methoxyestrone + H+ + SAH → pmet_HMR_2059_REV | endoplasmic reticulum | - | COMT or LRRC51 or TOMT | -
HMR_2059_REVNo1: (reversible) (No1) | 0.00028058 prot_P21964 [cytosol] + pmet_HMR_2059_REV [endoplasmic reticulum] → 2-hydroxyestrone [endoplasmic reticulum] + SAM [endoplasmic reticulum] | several | - | COMT | -
arm_HMR_2063: (arm) | 2-hydroxyestrone + H+ + H2O2 → pmet_HMR_2063 | endoplasmic reticulum | - | MPO or TPO or PRDX6 or EPX or LPO | -
HMR_2063No1: (No1) | 8.6806e-07 prot_P05164 [cytosol] + pmet_HMR_2063 [endoplasmic reticulum] → estrone-2,3-semiquinone [endoplasmic reticulum] + 2 H2O [endoplasmic reticulum] | several | - | MPO | -
arm_HMR_2063_REV: (reversible) (arm) | estrone-2,3-semiquinone + 2 H2O → pmet_HMR_2063_REV | endoplasmic reticulum | - | MPO or TPO or PRDX6 or EPX or LPO | -
HMR_2063_REVNo1: (reversible) (No1) | 8.6806e-07 prot_P05164 [cytosol] + pmet_HMR_2063_REV [endoplasmic reticulum] → 2-hydroxyestrone [endoplasmic reticulum] + H+ [endoplasmic reticulum] + H2O2 [endoplasmic reticulum] | several | - | MPO | -
HMR_2063_REVNo2: (reversible) (No2) | 8.0283e-06 prot_P07202 [cytosol] + pmet_HMR_2063_REV [endoplasmic reticulum] → 2-hydroxyestrone [endoplasmic reticulum] + H+ [endoplasmic reticulum] + H2O2 [endoplasmic reticulum] | several | - | TPO | -
HMR_2063_REVNo3: (reversible) (No3) | 6.4152e-06 prot_P30041 [cytosol] + pmet_HMR_2063_REV [endoplasmic reticulum] → 2-hydroxyestrone [endoplasmic reticulum] + H+ [endoplasmic reticulum] + H2O2 [endoplasmic reticulum] | several | - | PRDX6 | -
HMR_2063_REVNo4: (reversible) (No4) | 2.0425e-05 prot_P11678 [cytosol] + pmet_HMR_2063_REV [endoplasmic reticulum] → 2-hydroxyestrone [endoplasmic reticulum] + H+ [endoplasmic reticulum] + H2O2 [endoplasmic reticulum] | several | - | EPX | -
HMR_2063_REVNo5: (reversible) (No5) | 2.0425e-05 prot_P22079 [cytosol] + pmet_HMR_2063_REV [endoplasmic reticulum] → 2-hydroxyestrone [endoplasmic reticulum] + H+ [endoplasmic reticulum] + H2O2 [endoplasmic reticulum] | several | - | LPO | -
HMR_2063No2: (No2) | 8.0283e-06 prot_P07202 [cytosol] + pmet_HMR_2063 [endoplasmic reticulum] → estrone-2,3-semiquinone [endoplasmic reticulum] + 2 H2O [endoplasmic reticulum] | several | - | TPO | -
HMR_2063No3: (No3) | 6.4152e-06 prot_P30041 [cytosol] + pmet_HMR_2063 [endoplasmic reticulum] → estrone-2,3-semiquinone [endoplasmic reticulum] + 2 H2O [endoplasmic reticulum] | several | - | PRDX6 | -
HMR_2063No4: (No4) | 2.0425e-05 prot_P11678 [cytosol] + pmet_HMR_2063 [endoplasmic reticulum] → estrone-2,3-semiquinone [endoplasmic reticulum] + 2 H2O [endoplasmic reticulum] | several | - | EPX | -
HMR_2063No5: (No5) | 2.0425e-05 prot_P22079 [cytosol] + pmet_HMR_2063 [endoplasmic reticulum] → estrone-2,3-semiquinone [endoplasmic reticulum] + 2 H2O [endoplasmic reticulum] | several | - | LPO | -
HMR_2059_REVNo2: (reversible) (No2) | 0.00028058 prot_Q8WZ04 [cytosol] + pmet_HMR_2059_REV [endoplasmic reticulum] → 2-hydroxyestrone [endoplasmic reticulum] + SAM [endoplasmic reticulum] | several | - | LRRC51 | -
HMR_2059No2: (No2) | 0.00028058 prot_Q8WZ04 [cytosol] + pmet_HMR_2059 [endoplasmic reticulum] → 2-methoxyestrone [endoplasmic reticulum] + H+ [endoplasmic reticulum] + SAH [endoplasmic reticulum] | several | - | LRRC51 | -
arm_HMR_2069: (arm) | 2-hydroxyestrone-1-S-glutathione → pmet_HMR_2069 | mitochondria | - | MGST1 or GSTO2 or GSTP1 or MGST2 or GSTT2 or GSTZ1 or GSTT2B or GSTM1 or GSTM5 or GSTM3 or MGST3 or GSTO1 or HPGDS or GSTM4 or GSTA4 or GSTA3 or GSTA5 or GSTK1 or GSTM2 or GSTA1 or GSTA2 | -
HMR_2069No1: (No1) | 2.8935e-08 prot_P10620 [cytosol] + pmet_HMR_2069 [mitochondria] → estrone-2,3-quinone [mitochondria] + GSH [mitochondria] | several | - | MGST1 | -
arm_HMR_2069_REV: (reversible) (arm) | estrone-2,3-quinone + GSH → pmet_HMR_2069_REV | mitochondria | - | MGST1 or GSTO2 or GSTP1 or MGST2 or GSTT2 or GSTZ1 or GSTT2B or GSTM1 or GSTM5 or GSTM3 or MGST3 or GSTO1 or HPGDS or GSTM4 or GSTA4 or GSTA3 or GSTA5 or GSTK1 or GSTM2 or GSTA1 or GSTA2 | -
HMR_2069_REVNo1: (reversible) (No1) | 2.0276e-07 prot_P10620 [cytosol] + pmet_HMR_2069_REV [mitochondria] → 2-hydroxyestrone-1-S-glutathione [mitochondria] | several | - | MGST1 | -
HMR_2069_REVNo2: (reversible) (No2) | 2.0276e-07 prot_Q9H4Y5 [cytosol] + pmet_HMR_2069_REV [mitochondria] → 2-hydroxyestrone-1-S-glutathione [mitochondria] | several | - | GSTO2 | -
HMR_2069_REVNo3: (reversible) (No3) | 2.0276e-07 prot_P09211 [cytosol] + pmet_HMR_2069_REV [mitochondria] → 2-hydroxyestrone-1-S-glutathione [mitochondria] | several | - | GSTP1 | -
HMR_2069_REVNo4: (reversible) (No4) | 2.0276e-07 prot_Q99735 [cytosol] + pmet_HMR_2069_REV [mitochondria] → 2-hydroxyestrone-1-S-glutathione [mitochondria] | several | - | MGST2 | -
HMR_2069_REVNo5: (reversible) (No5) | 2.0276e-07 prot_O43708 [cytosol] + pmet_HMR_2069_REV [mitochondria] → 2-hydroxyestrone-1-S-glutathione [mitochondria] | several | - | GSTZ1 | -
HMR_2069_REVNo6: (reversible) (No6) | 2.0276e-07 prot_P0CG30 [cytosol] + pmet_HMR_2069_REV [mitochondria] → 2-hydroxyestrone-1-S-glutathione [mitochondria] | several | - | GSTT2B | -
HMR_2069_REVNo7: (reversible) (No7) | 2.0276e-07 prot_P09488 [cytosol] + pmet_HMR_2069_REV [mitochondria] → 2-hydroxyestrone-1-S-glutathione [mitochondria] | several | - | GSTM1 | -
HMR_2069_REVNo8: (reversible) (No8) | 2.0276e-07 prot_P46439 [cytosol] + pmet_HMR_2069_REV [mitochondria] → 2-hydroxyestrone-1-S-glutathione [mitochondria] | several | - | GSTM5 | -
HMR_2069_REVNo9: (reversible) (No9) | 2.0276e-07 prot_P21266 [cytosol] + pmet_HMR_2069_REV [mitochondria] → 2-hydroxyestrone-1-S-glutathione [mitochondria] | several | - | GSTM3 | -
HMR_2069_REVNo10: (reversible) (No10) | 2.0276e-07 prot_O14880 [cytosol] + pmet_HMR_2069_REV [mitochondria] → 2-hydroxyestrone-1-S-glutathione [mitochondria] | several | - | MGST3 | -
HMR_2069_REVNo11: (reversible) (No11) | 2.0276e-07 prot_P78417 [cytosol] + pmet_HMR_2069_REV [mitochondria] → 2-hydroxyestrone-1-S-glutathione [mitochondria] | several | - | GSTO1 | -
HMR_2069_REVNo12: (reversible) (No12) | 2.0276e-07 prot_O60760 [cytosol] + pmet_HMR_2069_REV [mitochondria] → 2-hydroxyestrone-1-S-glutathione [mitochondria] | several | - | HPGDS | -
HMR_2069_REVNo13: (reversible) (No13) | 2.0276e-07 prot_Q03013 [cytosol] + pmet_HMR_2069_REV [mitochondria] → 2-hydroxyestrone-1-S-glutathione [mitochondria] | several | - | GSTM4 | -
HMR_2069_REVNo14: (reversible) (No14) | 2.0276e-07 prot_O15217 [cytosol] + pmet_HMR_2069_REV [mitochondria] → 2-hydroxyestrone-1-S-glutathione [mitochondria] | several | - | GSTA4 | -
HMR_2069_REVNo15: (reversible) (No15) | 2.0276e-07 prot_Q16772 [cytosol] + pmet_HMR_2069_REV [mitochondria] → 2-hydroxyestrone-1-S-glutathione [mitochondria] | several | - | GSTA3 | -
HMR_2069_REVNo16: (reversible) (No16) | 2.0276e-07 prot_Q7RTV2 [cytosol] + pmet_HMR_2069_REV [mitochondria] → 2-hydroxyestrone-1-S-glutathione [mitochondria] | several | - | GSTA5 | -
HMR_2069_REVNo17: (reversible) (No17) | 2.0276e-07 prot_Q9Y2Q3 [cytosol] + pmet_HMR_2069_REV [mitochondria] → 2-hydroxyestrone-1-S-glutathione [mitochondria] | several | - | GSTK1 | -
HMR_2069_REVNo18: (reversible) (No18) | 2.0276e-07 prot_P28161 [cytosol] + pmet_HMR_2069_REV [mitochondria] → 2-hydroxyestrone-1-S-glutathione [mitochondria] | several | - | GSTM2 | -